Organism: [Pasteurella] mairii. Proteins placed by automatic annotation (unreviewed entries).

Member: D-alanine--D-alanine ligase (EC 6.3.2.4). Genes: ddlB (NCTC10699_01553, A0A379B6N7)
  2 D-alanine + ATP = D-alanyl-D-alanine + ADP + phosphate + H(+) [RHEA:11224]
Member: UDP-N-acetylmuramate dehydrogenase (EC 1.3.1.98). Genes: murB (NCTC10699_00173, A0A379B1U3)
  UDP-N-acetyl-alpha-D-muramate + NADP(+) = UDP-N-acetyl-3-O-(1-carboxyvinyl)-alpha-D-glucosamine + NADPH + H(+) [RHEA:12248]
Member: glutamate racemase (EC 5.1.1.3). Genes: murI (NCTC10699_01701, A0A379B7K0)
  L-glutamate = D-glutamate [RHEA:12813]
Member: UDP-N-acetylmuramoyl-L-alanine--D-glutamate ligase (EC 6.3.2.9). Genes: murD (NCTC10699_01557, A0A379B610)
  UDP-N-acetyl-alpha-D-muramoyl-L-alanine + D-glutamate + ATP = UDP-N-acetyl-alpha-D-muramoyl-L-alanyl-D-glutamate + ADP + phosphate + H(+) [RHEA:16429]
Member: UDP-N-acetylglucosamine 1-carboxyvinyltransferase (EC 2.5.1.7). Genes: murZ (NCTC10699_01407, A0A379B5F4)
  phosphoenolpyruvate + UDP-N-acetyl-alpha-D-glucosamine = UDP-N-acetyl-3-O-(1-carboxyvinyl)-alpha-D-glucosamine + phosphate [RHEA:18681]
Member: UDP-N-acetylmuramate--L-alanine ligase (EC 6.3.2.8). Genes: murC (NCTC10699_01554, A0A379B6M8)
  UDP-N-acetyl-alpha-D-muramate + L-alanine + ATP = UDP-N-acetyl-alpha-D-muramoyl-L-alanine + ADP + phosphate + H(+) [RHEA:23372]
Member: UDP-N-acetylmuramoyl-L-alanyl-D-glutamate--2,6-diaminopimelate ligase (EC 6.3.2.13). Genes: murE (NCTC10699_01560, A0A379B5M8)
  UDP-N-acetyl-alpha-D-muramoyl-L-alanyl-D-glutamate + meso-2,6-diaminopimelate + ATP = UDP-N-acetyl-alpha-D-muramoyl-L-alanyl-gamma-D-glutamyl-meso-2,6-diaminopimelate + ADP + phosphate + H(+) [RHEA:23676]
Member: peptidoglycan glycosyltransferase (EC 2.4.99.28). Genes: mrcA (NCTC10699_00158, A0A379B2V2), mtgA (NCTC10699_01303, A0A379B557), ftsW (NCTC10699_01556, A0A379B5Z7), rodA (NCTC10699_01827, A0A379B6B2), mrcB (NCTC10699_01688, A0A379B6B9)
  [GlcNAc-(1->4)-Mur2Ac(oyl-L-Ala-gamma-D-Glu-L-Lys-D-Ala-D-Ala)](n)-di-trans,octa-cis-undecaprenyl diphosphate + beta-D-GlcNAc-(1->4)-Mur2Ac(oyl-L-Ala-gamma-D-Glu-L-Lys-D-Ala-D-Ala)-di-trans,octa-cis-undecaprenyl diphosphate = [GlcNAc-(1->4)-Mur2Ac(oyl-L-Ala-gamma-D-Glu-L-Lys-D-Ala-D-Ala)](n+1)-di-trans,octa-cis-undecaprenyl diphosphate + di-trans,octa-cis-undecaprenyl diphosphate + H(+) [RHEA:23708]
Member: UDP-N-acetylmuramoyl-tripeptide--D-alanyl-D-alanine ligase (EC 6.3.2.10). Genes: murF (NCTC10699_01559, A0A379B5R7)
  D-alanyl-D-alanine + UDP-N-acetyl-alpha-D-muramoyl-L-alanyl-gamma-D-glutamyl-meso-2,6-diaminopimelate + ATP = UDP-N-acetyl-alpha-D-muramoyl-L-alanyl-gamma-D-glutamyl-meso-2,6-diaminopimeloyl-D-alanyl-D-alanine + ADP + phosphate + H(+) [RHEA:28374]
Member: phospho-N-acetylmuramoyl-pentapeptide-transferase (EC 2.7.8.13). Genes: mraY (NCTC10699_01558, A0A379B5N8)
  UDP-N-acetyl-alpha-D-muramoyl-L-alanyl-gamma-D-glutamyl-meso-2,6-diaminopimeloyl-D-alanyl-D-alanine + di-trans,octa-cis-undecaprenyl phosphate = di-trans,octa-cis-undecaprenyl diphospho-N-acetyl-alpha-D-muramoyl-L-alanyl-D-glutamyl-meso-2,6-diaminopimeloyl-D-alanyl-D-alanine + UMP [RHEA:28386]
Member: undecaprenyldiphospho-muramoylpentapeptide beta-N-acetylglucosaminyltransferase (EC 2.4.1.227). Genes: murG (NCTC10699_01555, A0A379B759)
  di-trans,octa-cis-undecaprenyl diphospho-N-acetyl-alpha-D-muramoyl-L-alanyl-D-glutamyl-meso-2,6-diaminopimeloyl-D-alanyl-D-alanine + UDP-N-acetyl-alpha-D-glucosamine = di-trans,octa-cis-undecaprenyl diphospho-[N-acetyl-alpha-D-glucosaminyl-(1->4)]-N-acetyl-alpha-D-muramoyl-L-alanyl-D-glutamyl-meso-2,6-diaminopimeloyl-D-alanyl-D-alanine + UDP + H(+) [RHEA:31227]
Other members. Genes: mviN (NCTC10699_00206, A0A379B1X9), NCTC10699_01334 (A0A379B525), ftsI (NCTC10699_01561, A0A379B5V5), dacA (NCTC10699_01825, A0A379B6C0), mrdA (NCTC10699_01828, A0A379B6K2)

Pathway: peptidoglycan biosynthesis (cell wall biogenesis) in [Pasteurella] mairii.
